A KEGG organism pathway
Organism: Solilutibacter oculi (Prokaryotes > Bacteria > other Gammaproteobacteria > Solilutibacter)
Genes are placed on KEGG's reference pathway by orthology. The organism may not use every step.
Only part of this genome's gene assignments is listed here.

Reaction sequence 1
(1) L-Proline => (S)-1-Pyrroline-5-carboxylate. L-Proline + Quinone <=> (S)-1-Pyrroline-5-carboxylate + Hydroquinone (R01253, EC 1.5.5.2). Catalysed by RHH-type transcriptional regulator, proline utilization regulon repressor / proline dehydrogenase / delta 1-pyrroline-5-carboxylate dehydrogenase: DCD74_09330.
(2) (S)-1-Pyrroline-5-carboxylate <=> L-Glutamate 5-semialdehyde. L-Glutamate 5-semialdehyde <=> (S)-1-Pyrroline-5-carboxylate + H2O (R03314). Non-enzymatic.
(3) L-Glutamate 5-semialdehyde => L-Glutamate. L-Glutamate 5-semialdehyde + NADP+ + H2O <=> L-Glutamate + NADPH + H+ (R13148, EC 1.2.1.88). Catalysed by RHH-type transcriptional regulator, proline utilization regulon repressor / proline dehydrogenase / delta 1-pyrroline-5-carboxylate dehydrogenase: DCD74_09330.

Reaction sequence 2 (genes listed for only part of it)
(1) L-Arginine => Agmatine. L-Arginine <=> Agmatine + CO2 (R00566, EC 4.1.1.19). Catalysed by arginine decarboxylase: DCD74_09475.
(2) Agmatine => Putrescine. Reaction R01157.
(3) New starting compound: S-Adenosyl-L-methionine => S-Adenosylmethioninamine. S-Adenosyl-L-methionine + H+ <=> S-Adenosylmethioninamine + CO2 (R00178, EC 4.1.1.50). Catalysed by S-adenosylmethionine decarboxylase: speD (DCD74_08590).
(4) S-Adenosylmethioninamine + Putrescine => Spermidine. S-Adenosylmethioninamine + Putrescine <=> 5'-Methylthioadenosine + Spermidine (R01920, EC 2.5.1.16). Catalysed by spermidine synthase: DCD74_09480.

Further reactions
* (S)-1-Pyrroline-5-carboxylate <=> L-Proline. L-Proline + NADP+ <=> (S)-1-Pyrroline-5-carboxylate + NADPH + H+ (R01251, EC 1.5.1.2). Catalysed by pyrroline-5-carboxylate reductase: DCD74_00815.
* (S)-1-Pyrroline-5-carboxylate <=> L-Proline. L-Proline + NAD+ <=> (S)-1-Pyrroline-5-carboxylate + NADH + H+ (R01248, EC 1.5.1.2). Catalysed by pyrroline-5-carboxylate reductase: DCD74_00815.
* L-Arginine => L-Ornithine. L-Arginine + H2O <=> L-Ornithine + Urea (R00551, EC 3.5.3.1). Catalysed by arginase: rocF (DCD74_08735).
* N-Carbamoylputrescine => Putrescine. N-Carbamoylputrescine + H2O <=> Putrescine + CO2 + Ammonia (R01152, EC 3.5.1.53). Catalysed by N-carbamoylputrescine amidase: DCD74_04420.
* Putrescine => N-Acetylputrescine. Acetyl-CoA + Putrescine <=> CoA + N-Acetylputrescine (R01154, EC 2.3.1.57). Catalysed by diamine N-acetyltransferase: DCD74_06120.
* L-Glutamate 5-semialdehyde => L-Glutamate. L-Glutamate 5-semialdehyde + NAD+ + H2O <=> L-Glutamate + NADH + H+ (R00245, EC 1.2.1.88). Catalysed by RHH-type transcriptional regulator, proline utilization regulon repressor / proline dehydrogenase / delta 1-pyrroline-5-carboxylate dehydrogenase: DCD74_09330.
* (S)-1-Pyrroline-5-carboxylate => L-Glutamate. (S)-1-Pyrroline-5-carboxylate + NAD+ + 2 H2O <=> L-Glutamate + NADH + H+ (R00707, EC 1.2.1.88). Catalysed by RHH-type transcriptional regulator, proline utilization regulon repressor / proline dehydrogenase / delta 1-pyrroline-5-carboxylate dehydrogenase: DCD74_09330.
* L-1-Pyrroline-3-hydroxy-5-carboxylate => Hydroxyproline. Hydroxyproline + NAD+ <=> L-1-Pyrroline-3-hydroxy-5-carboxylate + NADH + H+ (R03291, EC 1.5.1.2). Catalysed by pyrroline-5-carboxylate reductase: DCD74_00815.
* L-1-Pyrroline-3-hydroxy-5-carboxylate => Hydroxyproline. Hydroxyproline + NADP+ <=> L-1-Pyrroline-3-hydroxy-5-carboxylate + NADPH + H+ (R03293, EC 1.5.1.2). Catalysed by pyrroline-5-carboxylate reductase: DCD74_00815.
* L-4-Hydroxyglutamate semialdehyde => L-erythro-4-Hydroxyglutamate. L-erythro-4-Hydroxyglutamate + NADH + H+ <=> L-4-Hydroxyglutamate semialdehyde + NAD+ + H2O (R05051, EC 1.2.1.88). Catalysed by RHH-type transcriptional regulator, proline utilization regulon repressor / proline dehydrogenase / delta 1-pyrroline-5-carboxylate dehydrogenase: DCD74_09330.
* L-erythro-4-Hydroxyglutamate => (4R)-4-Hydroxy-2-oxoglutarate. L-erythro-4-Hydroxyglutamate + 2-Oxoglutarate <=> (4R)-4-Hydroxy-2-oxoglutarate + L-Glutamate (R05052, EC 2.6.1.1). Catalysed by aspartate aminotransferase: DCD74_01705.
* L-1-Pyrroline-3-hydroxy-5-carboxylate => L-erythro-4-Hydroxyglutamate. L-1-Pyrroline-3-hydroxy-5-carboxylate + NAD+ + 2 H2O <=> L-erythro-4-Hydroxyglutamate + NADH + H+ (R04444, EC 1.2.1.88). Catalysed by RHH-type transcriptional regulator, proline utilization regulon repressor / proline dehydrogenase / delta 1-pyrroline-5-carboxylate dehydrogenase: DCD74_09330.
* L-1-Pyrroline-3-hydroxy-5-carboxylate => L-erythro-4-Hydroxyglutamate. L-1-Pyrroline-3-hydroxy-5-carboxylate + NADP+ + 2 H2O <=> L-erythro-4-Hydroxyglutamate + NADPH + H+ (R04445, EC 1.2.1.88). Catalysed by RHH-type transcriptional regulator, proline utilization regulon repressor / proline dehydrogenase / delta 1-pyrroline-5-carboxylate dehydrogenase: DCD74_09330.
* Peptide => L-Proline. Peptide + H2O <=> L-Proline + Peptide (R00135, EC 3.4.11.5). Catalysed by proline iminopeptidase: pip (DCD74_01245), DCD74_10095.

This pathway is Arginine and proline metabolism - Solilutibacter oculi.
KEGG pathway lue00330
Class: Metabolism > Amino acid metabolism

Modules complete in this genome
* Proline degradation, proline => glutamate (M00970)
